Pantothenate and CoA biosynthesis - Mucilaginibacter sediminis
KEGG pathway msew00770
Organism: Mucilaginibacter sediminis (Prokaryotes > Bacteria > Bacteroidota > Mucilaginibacter)
The steps and any description are KEGG's general ones. This genome's genes are matched to them by orthology.
Only part of this genome's gene assignments is listed here.
Class: Metabolism > Metabolism of cofactors and vitamins

## Reactions
- L-Aspartate => beta-Alanine. L-Aspartate <=> beta-Alanine + CO2 (R00489, EC 4.1.1.11). Catalysed by aspartate 1-decarboxylase: panD (ACFGVS_18565).
- Pyruvate => (S)-2-Acetolactate. (S)-2-Acetolactate + CO2 <=> 2 Pyruvate (R00226, EC 2.2.1.6). Catalysed by acetolactate synthase I/III small subunit: ilvN (ACFGVS_14440).
